EMBL GEMs Ensifer adhaerens Casida A: TCA cycle
Organism: Ensifer adhaerens Casida A
3 reactions and 4 genes.
The model file names no subsystems; reactions are grouped by the subsystem or pathway that their identifiers have in BiGG, VMH, KEGG or MetaCyc, so a group may be only a fragment of its pathway.

1. Pyruvate carboxylase (PC), EC 6.4.1.1
   ATP + Bicarbonate + Pyruvate => ADP + H+ + Oxaloacetate + Phosphate  (cytosol)
   Genes: pyc [WP_034802966_1]

2. Pyruvate dehydrogenase (dihydrolipoamide dehydrogenase) reversible (PDHcr), EC 1.8.1.4
   NAD+ + Dihydrolipoamide => H+ + NADH + Lipoamide  (cytosol)
   Genes: lpdA [WP_034795808_1] or FA04_RS22475 [WP_034799502_1] or lpdA [WP_034802544_1]

3. Oxoglutarate dehydrogenase (lipoamide) (AKGDa), EC 1.2.4.2
   2-Oxoglutarate + H+ + Lipoamide <=> CO2 + S Succinyldihydrolipoamide  (cytosol)
   Genes: FA04_RS16605 [WP_034802556_1]